# Dnajc10
Organism: Mus musculus (translated from human by orthology)
Identifier: Q9DC23
Protein name: Endoplasmic reticulum disulfide reductase DNAJC10

Regulation collected from pathway and interaction resources:
Foxp3 (Forkhead box protein P3) regulates transcription of Dnajc10 [HTRIdb; PMID 20554955]
Binding partners, no direction known: Hspa5 [BioGRID, HPRD; PMID 12411443]